# Vesicle trafficking > multi-pathway trafficking regulation > clathrin coated vesicle (CCV) machinery > CCV accessory factor activities > clathrin uncoating protein (AUL)

Organism: Beta vulgaris subsp. vulgaris
Source: MapMan bin assignment (MapMan store resource 534)

Genes assigned to this bin (5):
- bv1_010040_qptx
- bv4_078630_tspz
- bv4_093810_hqth
- bv6_143830_chfx
- bv6_149560_mhix

Identifier: 22.5.1.8.4
Parent bin: Vesicle trafficking > multi-pathway trafficking regulation > clathrin coated vesicle (CCV) machinery > CCV accessory factor activities
